A KEGG organism pathway
Organism: Billgrantia tianxiuensis (Prokaryotes > Bacteria > other Gammaproteobacteria > Billgrantia)
Genes are placed on KEGG's reference pathway by orthology. The organism may not use every step.
Only part of this genome's gene assignments is listed here.

Reaction sequence 1:
1. Uracil <=> 5,6-Dihydrouracil. 5,6-Dihydrouracil + NAD+ <=> Uracil + NADH + H+ (R00977, EC 1.3.1.1). Catalysed by dihydropyrimidine dehydrogenase (NAD+) subunit PreT: EKK97_23100.
2. 5,6-Dihydrouracil <=> 3-Ureidopropionate. 5,6-Dihydrouracil + H2O <=> 3-Ureidopropionate (R02269, EC 3.5.2.2). Catalysed by dihydropyrimidinase: hydA (EKK97_23105).
3. 3-Ureidopropionate <=> beta-Alanine. 3-Ureidopropionate + H2O <=> beta-Alanine + CO2 + Ammonia (R00905, EC 3.5.1.6). Catalysed by beta-ureidopropionase: EKK97_23110; beta-ureidopropionase / N-carbamoyl-L-amino-acid hydrolase: EKK97_15100.
4. New starting compound: Thymine => (R)-5,6-Dihydrothymine. (R)-5,6-Dihydrothymine + NAD+ <=> Thymine + NADH + H+ (R11026, EC 1.3.1.1). Catalysed by dihydropyrimidine dehydrogenase (NAD+) subunit PreT: EKK97_23100.
5. (R)-5,6-Dihydrothymine => (R)-3-Ureidoisobutyrate. (R)-5,6-Dihydrothymine + H2O <=> (R)-3-Ureidoisobutyrate (R03055, EC 3.5.2.2). Catalysed by dihydropyrimidinase: hydA.
6. (R)-3-Ureidoisobutyrate => (R)-3-Amino-2-methylpropanoate. (R)-3-Ureidoisobutyrate + H2O <=> (R)-3-Amino-2-methylpropanoate + CO2 + Ammonia (R04666, EC 3.5.1.6). Catalysed by beta-ureidopropionase: EKK97_23110; beta-ureidopropionase / N-carbamoyl-L-amino-acid hydrolase: EKK97_15100.

Further reactions:
* Propenoyl-CoA <=> 3-Hydroxypropionyl-CoA. 3-Hydroxypropionyl-CoA <=> Propenoyl-CoA + H2O (R03045, EC 4.2.1.17). Catalysed by 3-hydroxyacyl-CoA dehydrogenase / enoyl-CoA hydratase / 3-hydroxybutyryl-CoA epimerase / enoyl-CoA isomerase: fadB (EKK97_15855).
* 3-Oxopropanoate => Acetyl-CoA. 3-Oxopropanoate + CoA + NAD+ <=> Acetyl-CoA + CO2 + NADH + H+ (R00705, EC 1.2.1.18, 1.2.1.27). Catalysed by malonate-semialdehyde dehydrogenase (acetylating) / methylmalonate-semialdehyde dehydrogenase: EKK97_06285, EKK97_10655, EKK97_18950.
* 3-Oxopropanoate => Acetyl-CoA. 3-Oxopropanoate + CoA + NADP+ <=> Acetyl-CoA + CO2 + NADPH + H+ (R00706, EC 1.2.1.18). Catalysed by malonate-semialdehyde dehydrogenase (acetylating) / methylmalonate-semialdehyde dehydrogenase: EKK97_06285, EKK97_10655, EKK97_18950.
* 3-Oxopropanoate <=> beta-Alanine. L-Alanine + 3-Oxopropanoate <=> Pyruvate + beta-Alanine (R00907, EC 2.6.1.18). Catalysed by beta-alanine--pyruvate transaminase: EKK97_10660.
* beta-Alanine <=> 3-Oxopropanoate. beta-Alanine + 2-Oxoglutarate <=> 3-Oxopropanoate + L-Glutamate (R00908, EC 2.6.1.19). Catalysed by 4-aminobutyrate aminotransferase: gabT (EKK97_07790).
* L-Aspartate => beta-Alanine. L-Aspartate <=> beta-Alanine + CO2 (R00489, EC 4.1.1.11). Catalysed by aspartate 1-decarboxylase: EKK97_22015.
* 3-Aminopropanal => beta-Alanine. 3-Aminopropanal + NAD+ + H2O <=> beta-Alanine + NADH + H+ (R00904, EC 1.2.1.3). Catalysed by aldehyde dehydrogenase (NAD+): EKK97_16615, EKK97_18660, EKK97_23045.
* 4-Aminobutyraldehyde => 4-Aminobutanoate. 4-Aminobutyraldehyde + NAD+ + H2O <=> 4-Aminobutanoate + NADH + H+ (R02549, EC 1.2.1.3). Catalysed by aldehyde dehydrogenase (NAD+): EKK97_16615, EKK97_18660, EKK97_23045.

The pathway described above: beta-Alanine metabolism - Billgrantia tianxiuensis
KEGG pathway htx00410
Class: Metabolism > Metabolism of other amino acids
